MapMan bin: External stimuli response > light > UV-A/blue light > zeitlupe-mediated photoperception > regulator protein (GIGANTEA)
Species: Triticum turgidum
Database: MapMan bin assignment (PLAZA 5.0)
Identifier: 26.1.2.3.2
Parent bin: External stimuli response > light > UV-A/blue light > zeitlupe-mediated photoperception

Genes assigned to this bin (2):
- TRITD3Bv1G046120
- TRITD3Av1G037220
